# Polyketide sugar unit biosynthesis - Bacillus albus
KEGG pathway balu00523
Organism: Bacillus albus (Prokaryotes > Bacteria > Bacilli > Bacillus)
Genes are placed on KEGG's reference pathway by orthology. The organism may not use every step.
Class: Metabolism > Metabolism of terpenoids and polyketides

[dTDP-L-Rha biosynthesis, Glc-1P => dTDP-L-Rha (module M00793, complete in this genome)]
(1) D-Glucose 1-phosphate => dTDP-glucose. dTTP + D-Glucose 1-phosphate <=> Diphosphate + dTDP-glucose (R02328, EC 2.7.7.24). Catalysed by glucose-1-phosphate thymidylyltransferase: QRY64_08560.
(2) dTDP-glucose => dTDP-4-oxo-6-deoxy-D-glucose. dTDP-glucose <=> dTDP-4-oxo-6-deoxy-D-glucose + H2O (R06513, EC 4.2.1.46). Catalysed by dTDP-glucose 4,6-dehydratase: rfbB (QRY64_08570).
(3) dTDP-4-oxo-6-deoxy-D-glucose <=> dTDP-4-dehydro-beta-L-rhamnose (R06514, EC 5.1.3.13). Catalysed by dTDP-4-dehydrorhamnose 3,5-epimerase: rfbC (QRY64_08565).
(4) dTDP-4-dehydro-beta-L-rhamnose => dTDP-L-rhamnose. dTDP-L-rhamnose + NADP+ <=> dTDP-4-dehydro-beta-L-rhamnose + NADPH + H+ (R02777, EC 1.1.1.133). Catalysed by dTDP-4-dehydrorhamnose reductase: rfbD (QRY64_08575).

[Modules complete in this genome]
dTDP-L-Rha biosynthesis, Glc-1P => dTDP-L-Rha (M00793)
